L-leucine biosynthesis in Allopseudospirillum japonicum

Class: Amino-acid biosynthesis. Proteins placed by automatic annotation (unreviewed entries).

Sub-pathway: L-leucine from 3-methyl-2-oxobutanoate
Step 1 of 4: 2-isopropylmalate synthase (EC 2.3.3.13). Genes: leuA (SAMN05421831_104116, A0A1H6RY14), leuA (SAMN05421831_10660, A0A1H6SL23)
  3-methyl-2-oxobutanoate + acetyl-CoA + H2O = (2S)-2-isopropylmalate + CoA + H(+) [RHEA:21524]
Step 2 of 4: 3-isopropylmalate dehydratase (EC 4.2.1.33). Genes: leuC (SAMN05421831_1214, A0A1H6ULV6), leuD (SAMN05421831_1215, A0A1H6UZ60)
  (2R,3S)-3-isopropylmalate = (2S)-2-isopropylmalate [RHEA:32287]
Step 3 of 4: 3-isopropylmalate dehydrogenase (EC 1.1.1.85). Genes: leuB (SAMN05421831_1216, A0A1H6UM14)
  (2R,3S)-3-isopropylmalate + NAD(+) = 4-methyl-2-oxopentanoate + CO2 + NADH [RHEA:32271]
Step 4 of 4: branched-chain-amino-acid transaminase (EC 2.6.1.42). Genes: ilvE (SAMN05421831_102312, A0A1H6R5V7)
  L-isoleucine + 2-oxoglutarate = (S)-3-methyl-2-oxopentanoate + L-glutamate [RHEA:24801]
  L-valine + 2-oxoglutarate = 3-methyl-2-oxobutanoate + L-glutamate [RHEA:24813]
  L-leucine + 2-oxoglutarate = 4-methyl-2-oxopentanoate + L-glutamate [RHEA:18321]
